Serratia symbiotica CWBI-2.3

Carbohydrate-active enzymes of this genome, by CAZy family (locus or protein name [GenBank protein]).
Taxonomy ID: 138074
Lineage: cellular organisms; Bacteria; Pseudomonadati; Pseudomonadota; Gammaproteobacteria; Enterobacterales; Yersiniaceae; Serratia
Glycoside Hydrolases (GH) in 29 proteins; GlycosylTransferases (GT) in 32 proteins; Carbohydrate Esterases (CE) in 2 proteins; Auxiliary Activitys (AA) in 2 proteins; Carbohydrate-Binding Modules (CBM) in 9 proteins

GH1
  SYMBAF_00850 (AscB) [QLH61777.1]
GH3
  SYMBAF_06860 (NagZ) [QLH62720.1]
GH13
  SYMBAF_01385 (TreC) [QLH61858.1]
  SYMBAF_06040 [QLH62582.1]
GH18+CBM12
  SYMBAF_14140 [QLH63849.1]
GH20
  SYMBAF_09665 [QLH64368.1]
GH23
  SYMBAF_13175 [QLH64400.1]
  SYMBAF_03090 (MltC) [QLH62138.1]
  SYMBAF_06490 [QLH62656.1]
  SYMBAF_13970 (SltY) [QLH63822.1]
  SYMBAF_11225 (MltF) [QLH63395.1]
GH23+CBM50+CBM50
  SYMBAF_03715 (MltD) [QLH62228.1]
GH24
  SYMBAF_07220 [QLH64316.1]
  SYMBAF_09950 [QLH63193.1]
  SYMBAF_04145 [QLH62294.1]
  SYMBAF_00255 [QLH61676.1]
  SYMBAF_10795 [QLH63321.1]
GH73
  SYMBAF_04995 (FlgJ) [QLH62420.1]
GH102
  SYMBAF_11895 (MltA) [QLH63499.1]
GH103
  SYMBAF_08310 (MltB) [QLH62928.1]
GH186
  SYMBAF_07040 [QLH62750.1]
GHnc
  SYMBAF_16625 [QLH64452.1]
  SYMBAF_17040 [QLH64531.1]
  SYMBAF_14040 [QLH63832.1]
  SYMBAF_01795 [QLH61920.1]
  SYMBAF_01760 [QLH61915.1]
  SYMBAF_17010 [QLH64527.1]
  SYMBAF_04740 [QLH62382.1]
  SYMBAF_06905 (MltG) [QLH62728.1]
GT2
  SYMBAF_06435 (ArnC) [QLH62647.1]
  SYMBAF_00445 [QLH61709.1]
  SYMBAF_07035 (MdoH) [QLH62749.1]
  SYMBAF_15765 [QLH64098.1]
  SYMBAF_00495 [QLH61718.1]
GT4
  SYMBAF_00465 [QLH61712.1]
  SYMBAF_08665 [QLH62983.1]
  SYMBAF_08660 [QLH62982.1]
  SYMBAF_00460 [QLH61711.1]
GT4+GT4+GT2
  SYMBAF_08680 [QLH62985.1]
GT8
  SYMBAF_00490 [QLH61717.1]
GT9
  SYMBAF_04275 [QLH62318.1]
  SYMBAF_00500 (RfaC) [QLH61719.1]
  SYMBAF_00505 (RfaF) [QLH61720.1]
  SYMBAF_01305 (fragment) [QLH61848.1]
  SYMBAF_00480 [QLH61715.1]
  SYMBAF_01300 (fragment) [QLH61847.1]
  SYMBAF_00470 (RfaQ) [QLH61713.1]
GT19
  SYMBAF_11750 (LpxB) [QLH63472.1]
GT25
  SYMBAF_09795 [QLH63164.1]
GT26
  SYMBAF_00960 (RffM) [QLH61795.1]
GT28
  SYMBAF_13650 (MurG) [QLH63771.1]
GT30
  SYMBAF_00450 (WaaA) [QLH61710.1]
GT51
  SYMBAF_03305 (MrcB) [QLH62169.1]
  SYMBAF_14990 (MrcA) [QLH63980.1]
GT56
  SYMBAF_00950 [QLH61793.1]
GT83
  SYMBAF_06420 (ArnT) [QLH64304.1]
GT119
  SYMBAF_13655 (FtsW) [QLH63772.1]
  SYMBAF_03940 (MrdB) [QLH62260.1]
GT120
  SYMBAF_00955 (WzyE) [QLH61794.1]
GT121
  SYMBAF_00485 [QLH61716.1]
CE9
  SYMBAF_09690 (NagA) [QLH64369.1]
CE11
  SYMBAF_13620 (LpxC) [QLH63765.1]
AA10+CBM5
  SYMBAF_14025 [QLH63829.1]
  SYMBAF_14020 [QLH63828.1]
CBM5
  SYMBAF_14010 (fragment) [QLH63826.1]
CBM50
  SYMBAF_05170 (MepM) [QLH62448.1]
  SYMBAF_12020 [QLH63521.1]
  SYMBAF_13235 (NlpD) [QLH63703.1]
CBM50+CBM50
  SYMBAF_02160 (AmiB) [QLH61980.1]